AA32G00603 targets
Aethionema arabicum, PlantRegMap

Method: promoter motif matches that lie in conserved elements or pass the FunTFBS conservation filter

Targets with a functional binding site (FunTFBS) (478):
AA102G00028, AA102G00052, AA102G00172, AA102G00251, AA1035G00001, AA105G00038, AA106G00006, AA10G00016, AA10G00055, AA10G00083, AA10G00092, AA10G00165, AA10G00167, AA10G00168, AA10G00208, AA10G00230, AA10G00292, AA10G00305, AA10G00328, AA10G00353, AA10G00368, AA10G00372, AA10G00440, AA10G00473, AA111G00011,
AA112G00007, AA118G00043, AA119G00011, AA11G00050, AA11G00051, AA11G00098, AA123G00016, AA123G00055, AA123G00141, AA123G00178, AA12G00014, AA12G00099, AA12G00162, AA12G00218, AA131G00008, AA132G00007, AA1332G00001, AA137G00003, AA13G00019, AA13G00046, AA13G00055, AA13G00073, AA13G00131, AA13G00132, AA145G00005,
AA14G00018, AA14G00077, AA154G00012, AA15G00099, AA15G00139, AA15G00142, AA16G00004, AA16G00036, AA16G00085, AA16G00087, AA16G00099, AA17G00026, AA17G00096, AA18G00075, AA18G00077, AA18G00078, AA18G00111, AA18G00146, AA18G00196, AA198G00018, AA19G00003, AA19G00004, AA19G00033, AA19G00116, AA19G00184,
AA19G00242, AA19G00330, AA19G00347, AA19G00371, AA19G00483, AA1G00079, AA1G00148, AA207G00009, AA20G00066, AA20G00087, AA20G00121, AA20G00122, AA20G00123, AA20G00124, AA20G00125, AA20G00127, AA21G00032, AA21G00034, AA21G00035, AA21G00064, AA21G00098, AA21G00123, AA21G00163, AA21G00225, AA21G00243,
AA21G00245, AA21G00246, AA21G00290, AA21G00297, AA21G00319, AA21G00347, AA21G00368, AA21G00562, AA225G00001, AA22G00076, AA23G00014, AA23G00056, AA23G00082, AA23G00098, AA24G00028, AA24G00040, AA253G00003, AA25G00013, AA25G00042, AA25G00052, AA25G00059, AA25G00086, AA25G00146, AA25G00147, AA26G00104,
AA26G00139, AA26G00172, AA26G00174, AA26G00233, AA26G00337, AA26G00571, AA26G00584, AA26G00586, AA26G00604, AA26G00605, AA26G00644, AA26G00725, AA26G00776, AA273G00001, AA295G00001, AA29G00042, AA29G00086, AA29G00092, AA29G00093, AA29G00099, AA29G00100, AA29G00114, AA29G00156, AA29G00164, AA29G00165,
AA29G00170, AA29G00204, AA29G00236, AA29G00278, AA2G00087, AA2G00103, AA2G00150, AA2G00183, AA30G00004, AA30G00020, AA30G00028, AA30G00072, AA30G00076, AA30G00077, AA30G00125, AA30G00179, AA30G00278, AA30G00319, AA30G00330, AA30G00338, AA311G00006, AA314G00003, AA31G00019, AA31G00056, AA31G00061,
AA31G00071, AA31G00338, AA31G00346, AA31G00406, AA31G00422, AA31G00429, AA31G00448, AA31G00462, AA31G00463, AA31G00551, AA31G00581, AA31G00603, AA31G00658, AA31G00663, AA31G00664, AA31G00713, AA31G00755, AA31G00780, AA31G00796, AA31G00860, AA320G00005, AA320G00006, AA32G00013, AA32G00099, AA32G00118,
AA32G00201, AA32G00221, AA32G00265, AA32G00326, AA32G00358, AA32G00390, AA32G00414, AA32G00526, AA32G00537, AA32G00575, AA32G00603, AA32G00605, AA32G00628, AA32G00733, AA32G00824, AA32G00825, AA32G00826, AA32G00827, AA32G00833, AA32G01015, AA32G01019, AA32G01021, AA32G01077, AA32G01141, AA32G01142,
AA32G01144, AA32G01181, AA32G01182, AA32G01185, AA32G01230, AA33G00034, AA33G00053, AA33G00054, AA33G00058, AA33G00069, AA33G00075, AA33G00131, AA33G00226, AA33G00267, AA35G00076, AA36G00008, AA370G00002, AA37G00029, AA37G00051, AA37G00091, AA37G00092, AA37G00103, AA37G00105, AA37G00134, AA38G00059,
AA38G00075, AA38G00095, AA38G00096, AA39G00009, AA39G00058, AA39G00072, AA39G00087, AA39G00193, AA39G00295, AA39G00325, AA39G00379, AA39G00556, AA39G00573, AA39G00574, AA39G00617, AA39G00668, AA39G00701, AA39G00714, AA39G00761, AA39G00816, AA3G00017, AA3G00085, AA3G00136, AA3G00137, AA3G00258,
AA3G00317, AA40G00085, AA40G00086, AA40G00126, AA40G00216, AA40G00258, AA40G00262, AA40G00270, AA40G00271, AA40G00289, AA40G00359, AA40G00371, AA40G00414, AA40G00486, AA40G00551, AA40G00552, AA40G00586, AA40G00617, AA40G00618, AA40G00632, AA40G00652, AA40G00660, AA43G00102, AA44G00004, AA44G00039,
AA44G00070, AA44G00071, AA44G00166, AA44G00167, AA44G00233, AA44G00302, AA44G00412, AA44G00427, AA44G00428, AA44G00535, AA44G00536, AA44G00589, AA44G00622, AA44G00648, AA44G00718, AA44G00719, AA44G00727, AA44G00732, AA455G00001, AA46G00047, AA46G00122, AA46G00130, AA46G00189, AA474G00003, AA483G00005,
AA491G00001, AA4G00211, AA4G00241, AA4G00248, AA4G00263, AA4G00265, AA4G00284, AA4G00315, AA52G00056, AA53G00007, AA53G00223, AA53G00315, AA53G00316, AA53G00363, AA53G00405, AA53G00406, AA53G00407, AA53G00463, AA53G00613, AA53G00694, AA53G00739, AA53G00756, AA53G00807, AA53G00811, AA53G00824,
AA53G00847, AA53G00871, AA53G01030, AA53G01209, AA53G01231, AA53G01235, AA53G01279, AA53G01280, AA53G01386, AA53G01410, AA53G01411, AA54G00016, AA54G00103, AA54G00106, AA54G00140, AA54G00141, AA54G00195, AA54G00355, AA55G00006, AA56G00006, AA56G00031, AA57G00047, AA57G00048, AA57G00101, AA57G00102,
AA57G00108, AA57G00111, AA57G00219, AA57G00243, AA57G00244, AA5G00041, AA5G00051, AA5G00058, AA5G00114, AA5G00125, AA5G00183, AA5G00184, AA5G00192, AA60G00079, AA60G00082, AA60G00185, AA60G00193, AA60G00196, AA60G00202, AA60G00203, AA60G00208, AA60G00239, AA60G00287, AA61G00072, AA61G00123,
AA61G00154, AA61G00155, AA61G00177, AA61G00188, AA61G00280, AA61G00300, AA61G00379, AA61G00490, AA61G00498, AA61G00553, AA61G00580, AA61G00609, AA61G00610, AA61G00645, AA61G00689, AA64G00018, AA64G00019, AA65G00127, AA65G00142, AA65G00156, AA65G00191, AA65G00253, AA65G00295, AA65G00313, AA67G00035,
AA68G00025, AA6G00060, AA6G00165, AA6G00255, AA6G00270, AA6G00304, AA79G00026, AA7G00039, AA7G00079, AA7G00085, AA81G00016, AA81G00060, AA83G00008, AA85G00012, AA85G00018, AA87G00229, AA87G00292, AA87G00341, AA87G00374, AA89G00003, AA89G00005, AA89G00015, AA8G00008, AA8G00010, AA8G00090,
AA8G00192, AA8G00234, AA8G00257, AA8G00258, AA8G00259, AA8G00266, AA8G00289, AA8G00308, AA8G00365, AA93G00012, AA93G00027, AA93G00028, AA93G00061, AA93G00075, AA93G00163, AA93G00168, AA93G00174, AA93G00217, AA946G00002, AA96G00010, AA96G00053, AA96G00090, AA96G00119, AA96G00154, AA99G00003,
AA99G00009, AA9G00162, AA9G00195

Targets with a motif in a conserved element (1372):
AA32G00606, AA40G00340, AA14G00021, AA53G00870, AA108G00002, AA102G00106, AA9G00123, AA2G00035, AA14G00067, AA43G00087, AA209G00005, AA31G00379, AA32G00762, AA17G00103, AA4G00156, AA31G00106, AA44G00223, AA188G00002, AA53G00525, AA246G00008, AA12G00032, AA32G00907, AA57G00175, AA53G00821, AA60G00101,
AA67G00007, AA53G00290, AA8G00005, AA29G00281, AA60G00022, AA5G00220, AA20G00108, AA14G00007, AA50G00024, AA30G00002, AA15G00022, AA18G00195, AA32G00066, AA3G00285, AA93G00090, AA26G00389, AA39G00793, AA8G00315, AA61G00679, AA428G00003, AA18G00230, AA32G00821, AA32G00100, AA31G00877, AA57G00129,
AA26G00508, AA26G00235, AA53G00822, AA93G00030, AA11G00112, AA4G00290, AA53G00876, AA21G00217, AA62G00025, AA53G01336, AA19G00467, AA53G00184, AA4G00307, AA26G00582, AA53G00705, AA96G00068, AA711G00001, AA39G00251, AA64G00008, AA8G00177, AA43G00088, AA31G00233, AA20G00092, AA29G00201, AA32G01137,
AA93G00111, AA7G00018, AA60G00177, AA9G00158, AA26G00028, AA21G00569, AA35G00070, AA32G00791, AA12G00173, AA1G00134, AA53G01331, AA23G00063, AA32G01192, AA40G00044, AA20G00113, AA60G00230, AA10G00380, AA32G00547, AA19G00430, AA26G00361, AA60G00238, AA33G00137, AA60G00023, AA7G00120, AA19G00333,
AA21G00287, AA54G00419, AA62G00027, AA26G00072, AA54G00043, AA53G00654, AA61G00668, AA118G00071, AA163G00012, AA5G00092, AA166G00004, AA32G00029, AA38G00007, AA32G00218, AA26G00227, AA32G00217, AA65G00152, AA20G00115, AA40G00029, AA61G00171, AA65G00202, AA26G00099, AA21G00295, AA40G00399, AA26G00575,
AA30G00129, AA32G00485, AA29G00318, AA5G00280, AA4G00174, AA32G00819, AA32G00530, AA26G00614, AA69G00018, AA39G00435, AA21G00164, AA26G00130, AA33G00259, AA48G00010, AA96G00065, AA26G00595, AA62G00028, AA93G00252, AA128G00001, AA21G00533, AA65G00325, AA102G00043, AA15G00293, AA44G00475, AA156G00001,
AA19G00227, AA31G00403, AA29G00319, AA37G00191, AA4G00077, AA46G00033, AA96G00143, AA8G00088, AA253G00004, AA118G00074, AA96G00130, AA29G00127, AA7G00014, AA9G00064, AA61G00615, AA26G00438, AA93G00232, AA7G00084, AA123G00061, AA31G00216, AA30G00016, AA27G00036, AA32G01188, AA53G01175, AA33G00249,
AA5G00168, AA53G00520, AA60G00064, AA65G00165, AA4G00299, AA39G00382, AA31G00401, AA25G00045, AA44G00276, AA15G00023, AA8G00111, AA586G00002, AA474G00001, AA6G00256, AA29G00210, AA53G01395, AA105G00036, AA62G00030, AA10G00253, AA30G00257, AA44G00203, AA12G00031, AA57G00026, AA17G00078, AA42G00045,
AA30G00119, AA65G00371, AA10G00483, AA39G00102, AA44G00439, AA31G00165, AA29G00036, AA32G00822, AA93G00235, AA32G00989, AA65G00017, AA96G00022, AA8G00327, AA32G01030, AA34G00054, AA8G00310, AA577G00001, AA152G00001, AA21G00057, AA25G00035, AA32G00550, AA2G00146, AA33G00311, AA12G00186, AA53G01349,
AA10G00455, AA32G00496, AA32G00181, AA44G00590, AA46G00016, AA31G00891, AA123G00106, AA65G00218, AA26G00612, AA102G00062, AA33G00086, AA31G00095, AA53G00678, AA61G00450, AA26G00771, AA21G00482, AA30G00307, AA44G00451, AA65G00028, AA53G00608, AA53G01075, AA39G00100, AA9G00101, AA32G00723, AA62G00018,
AA61G00085, AA7G00020, AA33G00348, AA394G00011, AA39G00177, AA39G00454, AA17G00021, AA65G00023, AA12G00130, AA32G00405, AA31G00801, AA26G00805, AA31G00198, AA44G00350, AA53G00361, AA4G00291, AA31G00215, AA30G00264, AA55G00035, AA53G00066, AA87G00403, AA87G00068, AA77G00014, AA46G00056, AA1G00142,
AA13G00023, AA85G00013, AA32G00814, AA62G00032, AA19G00168, AA5G00286, AA26G00788, AA32G00240, AA32G00288, AA102G00099, AA19G00079, AA7G00122, AA26G00287, AA4G00177, AA57G00355, AA13G00128, AA39G00627, AA4G00232, AA34G00038, AA53G01065, AA5G00097, AA89G00037, AA33G00301, AA60G00155, AA40G00517,
AA21G00417, AA2G00187, AA31G00635, AA39G00669, AA41G00061, AA67G00020, AA9G00068, AA7G00067, AA3G00184, AA123G00070, AA31G00421, AA44G00266, AA32G00062, AA31G00167, AA18G00102, AA5G00052, AA53G00023, AA1145G00001, AA109G00007, AA179G00003, AA26G00128, AA102G00228, AA93G00279, AA31G00851, AA54G00182,
AA32G00750, AA7G00061, AA26G00761, AA19G00408, AA101G00010, AA53G01403, AA40G00502, AA12G00003, AA53G00695, AA40G00375, AA7G00102, AA19G00147, AA4G00316, AA60G00026, AA168G00039, AA44G00538, AA32G00519, AA693G00002, AA89G00059, AA40G00218, AA21G00028, AA3G00082, AA35G00060, AA74G00031, AA54G00045,
AA7G00149, AA20G00110, AA32G00854, AA31G00431, AA93G00247, AA76G00005, AA26G00089, AA43G00001, AA29G00106, AA30G00123, AA53G01076, AA102G00243, AA7G00089, AA79G00044, AA65G00292, AA31G00389, AA53G01406, AA12G00054, AA124G00013, AA7G00060, AA70G00027, AA60G00051, AA44G00288, AA30G00128, AA31G00089,
AA119G00002, AA33G00244, AA32G00236, AA71G00015, AA29G00245, AA4G00245, AA32G00451, AA255G00002, AA30G00182, AA1G00043, AA321G00003, AA87G00312, AA53G00624, AA87G00258, AA32G00524, AA33G00136, AA31G00770, AA53G00933, AA263G00005, AA46G00117, AA198G00033, AA60G00148, AA40G00494, AA31G00846, AA38G00060,
AA39G00658, AA679G00001, AA39G00198, AA46G00207, AA26G00472, AA32G00072, AA3G00234, AA32G00840, AA39G00124, AA33G00250, AA29G00313, AA41G00023, AA54G00224, AA57G00351, AA32G01180, AA13G00038, AA31G00163, AA1G00110, AA13G00014, AA15G00268, AA44G00349, AA13G00035, AA97G00025, AA123G00077, AA61G00179,
AA39G00147, AA35G00071, AA31G00107, AA312G00001, AA53G01304, AA4G00269, AA22G00112, AA5G00039, AA57G00248, AA17G00045, AA26G00165, AA3G00039, AA10G00408, AA65G00153, AA13G00124, AA32G00065, AA26G00059, AA641G00001, AA31G00765, AA4G00129, AA89G00032, AA31G00853, AA15G00108, AA44G00565, AA54G00342,
AA53G01158, AA123G00026, AA30G00185, AA26G00609, AA295G00003, AA41G00018, AA14G00037, AA31G00862, AA198G00003, AA96G00031, AA10G00464, AA9G00194, AA30G00291, AA39G00199, AA19G00275, AA40G00154, AA20G00100, AA10G00105, AA29G00220, AA61G00334, AA25G00090, AA31G00730, AA1G00153, AA786G00001, AA32G00949,
AA26G00131, AA31G00620, AA123G00066, AA57G00298, AA81G00031, AA32G00801, AA33G00127, AA380G00001, AA21G00355, AA3G00111, AA36G00061, AA1G00085, AA10G00119, AA87G00006, AA53G00877, AA15G00256, AA20G00072, AA2G00109, AA6G00308, AA114G00009, AA96G00059, AA625G00002, AA31G00020, AA53G00572, AA4G00002,
AA61G00067, AA16G00084, AA32G00611, AA32G00428, AA29G00075, AA13G00045, AA33G00224, AA46G00091, AA53G00224, AA32G01023, AA62G00029, AA26G00043, AA56G00066, AA54G00204, AA39G00806, AA8G00358, AA31G00069, AA43G00080, AA26G00236, AA26G00663, AA4G00118, AA65G00198, AA26G00213, AA19G00077, AA123G00024,
AA31G00282, AA22G00037, AA31G00608, AA60G00156, AA53G00235, AA61G00045, AA53G00656, AA63G00003, AA40G00438, AA9G00010, AA8G00038, AA26G00707, AA23G00103, AA29G00280, AA20G00093, AA32G00936, AA626G00003, AA6G00141, AA53G00204, AA9G00063, AA46G00219, AA26G00652, AA65G00183, AA32G01128, AA31G00832,
AA8G00036, AA31G00034, AA44G00380, AA124G00017, AA19G00472, AA19G00354, AA26G00744, AA53G00255, AA102G00119, AA118G00055, AA32G00215, AA57G00029, AA19G00093, AA8G00321, AA26G00479, AA65G00277, AA25G00162, AA5G00116, AA40G00568, AA53G00615, AA14G00012, AA31G00281, AA216G00006, AA7G00144, AA33G00185,
AA32G00238, AA44G00137, AA26G00785, AA44G00476, AA44G00517, AA529G00004, AA102G00139, AA4G00158, AA61G00429, AA76G00004, AA32G00817, AA20G00114, AA423G00001, AA61G00118, AA32G00310, AA19G00165, AA26G00449, AA4G00163, AA74G00007, AA19G00313, AA32G00341, AA5G00198, AA123G00033, AA53G01323, AA61G00596,
AA65G00019, AA89G00020, AA21G00112, AA20G00109, AA53G00873, AA23G00034, AA5G00243, AA29G00139, AA54G00274, AA44G00182, AA221G00008, AA44G00379, AA19G00124, AA21G00154, AA62G00031, AA30G00127, AA31G00473, AA26G00669, AA93G00107, AA81G00064, AA112G00003, AA40G00350, AA105G00037, AA31G00130, AA10G00211,
AA29G00216, AA53G00630, AA21G00146, AA4G00038, AA62G00035, AA61G00600, AA7G00138, AA184G00004, AA53G00686, AA44G00175, AA32G00101, AA53G00016, AA53G00005, AA37G00053, AA8G00067, AA53G00183, AA32G00761, AA32G01017, AA46G00206, AA65G00159, AA39G00681, AA6G00063, AA20G00116, AA21G00239, AA31G00097,
AA65G00296, AA52G00054, AA62G00026, AA31G00436, AA21G00029, AA44G00594, AA3G00284, AA113G00013, AA30G00299, AA37G00182, AA10G00337, AA53G00064, AA468G00004, AA61G00364, AA40G00495, AA31G00506, AA89G00007, AA131G00015, AA21G00354, AA61G00248, AA13G00091, AA46G00215, AA39G00713, AA65G00100, AA65G00094,
AA24G00037, AA90G00033, AA33G00142, AA26G00502, AA48G00019, AA558G00001, AA296G00005, AA57G00502, AA41G00051, AA10G00182, AA26G00675, AA32G00070, AA30G00285, AA42G00004, AA37G00009, AA31G00554, AA8G00330, AA70G00004, AA29G00119, AA2G00218, AA16G00030, AA31G00048, AA62G00068, AA62G00015, AA26G00065,
AA5G00060, AA60G00050, AA57G00356, AA11G00021, AA87G00127, AA79G00025, AA31G00112, AA4G00272, AA31G00164, AA26G00527, AA32G00785, AA224G00011, AA87G00051, AA5G00196, AA32G00570, AA15G00323, AA19G00368, AA40G00475, AA10G00297, AA87G00007, AA60G00119, AA20G00081, AA4G00255, AA8G00135, AA33G00066,
AA281G00006, AA33G00128, AA26G00666, AA40G00659, AA53G00857, AA53G01014, AA26G00258, AA87G00226, AA40G00482, AA8G00031, AA39G00813, AA60G00288, AA3G00027, AA21G00483, AA32G00820, AA183G00005, AA29G00315, AA30G00175, AA18G00010, AA46G00157, AA19G00159, AA65G00260, AA53G00819, AA99G00016, AA27G00064,
AA184G00003, AA31G00456, AA61G00086, AA44G00435, AA20G00134, AA94G00008, AA33G00084, AA26G00161, AA8G00066, AA8G00040, AA44G00578, AA53G01093, AA61G00683, AA1G00136, AA74G00002, AA53G00068, AA52G00039, AA32G00025, AA19G00229, AA26G00370, AA26G00596, AA40G00547, AA53G00069, AA4G00098, AA39G00549,
AA30G00187, AA61G00647, AA32G00726, AA19G00236, AA32G00973, AA46G00145, AA65G00204, AA54G00353, AA52G00057, AA61G00286, AA44G00329, AA44G00679, AA6G00320, AA30G00365, AA11G00044, AA198G00024, AA60G00029, AA62G00033, AA29G00113, AA39G00159, AA15G00135, AA44G00449, AA131G00012, AA167G00001, AA8G00198,
AA69G00028, AA123G00005, AA53G00704, AA31G00764, AA40G00476, AA27G00051, AA31G00098, AA26G00763, AA5G00049, AA53G00065, AA55G00047, AA53G01255, AA10G00462, AA63G00029, AA39G00174, AA102G00056, AA155G00005, AA53G01131, AA56G00037, AA29G00270, AA10G00136, AA31G00090, AA20G00013, AA39G00350, AA31G00437,
AA33G00038, AA53G00451, AA123G00030, AA39G00287, AA39G00184, AA260G00004, AA105G00025, AA102G00285, AA5G00124, AA8G00317, AA26G00007, AA53G01038, AA46G00058, AA27G00198, AA9G00166, AA35G00049, AA19G00367, AA19G00422, AA44G00668, AA1G00111, AA188G00006, AA188G00005, AA198G00004, AA87G00186, AA123G00173,
AA53G00450, AA35G00015, AA26G00394, AA102G00276, AA39G00329, AA3165G00003, AA187G00002, AA42G00037, AA22G00052, AA61G00560, AA53G00208, AA430G00003, AA32G00959, AA101G00004, AA31G00615, AA16G00065, AA37G00192, AA6G00015, AA20G00107, AA394G00010, AA13G00028, AA53G00203, AA40G00491, AA60G00254, AA32G01136,
AA53G00062, AA32G00316, AA102G00223, AA33G00282, AA54G00422, AA131G00021, AA10G00301, AA34G00049, AA318G00007, AA32G00816, AA30G00158, AA46G00017, AA12G00163, AA31G00353, AA31G00039, AA33G00315, AA4G00322, AA53G00067, AA17G00058, AA32G00558, AA21G00100, AA33G00287, AA1G00109, AA18G00162, AA26G00653,
AA21G00478, AA39G00162, AA598G00001, AA40G00341, AA12G00075, AA14G00013, AA32G00597, AA67G00009, AA12G00143, AA1G00053, AA39G00795, AA39G00628, AA102G00121, AA72G00014, AA53G00447, AA5G00135, AA4G00009, AA3G00277, AA22G00003, AA89G00022, AA17G00042, AA74G00027, AA32G00975, AA326G00006, AA32G00991,
AA10G00246, AA6G00004, AA46G00007, AA15G00324, AA21G00111, AA4G00010, AA54G00417, AA21G00471, AA53G00747, AA25G00040, AA57G00452, AA26G00789, AA87G00134, AA68G00048, AA35G00005, AA26G00537, AA31G00072, AA6G00129, AA36G00029, AA131G00062, AA87G00393, AA6G00050, AA4G00160, AA53G00185, AA21G00042,
AA57G00130, AA150G00002, AA60G00174, AA3G00243, AA62G00022, AA26G00040, AA18G00144, AA8G00052, AA26G00511, AA53G00922, AA57G00028, AA4G00296, AA44G00025, AA56G00004, AA5G00156, AA91G00011, AA27G00005, AA21G00454, AA93G00175, AA32G00129, AA32G00187, AA105G00022, AA5G00254, AA39G00780, AA26G00452,
AA44G00447, AA39G00405, AA62G00036, AA32G00214, AA123G00032, AA31G00183, AA18G00214, AA46G00135, AA65G00338, AA21G00165, AA14G00010, AA10G00470, AA4G00003, AA87G00043, AA586G00001, AA93G00076, AA44G00057, AA40G00400, AA44G00629, AA54G00246, AA9G00087, AA31G00287, AA3G00188, AA21G00476, AA53G00782,
AA39G00119, AA53G01288, AA61G00374, AA123G00158, AA31G00444, AA43G00002, AA21G00459, AA1036G00004, AA31G00407, AA61G00365, AA35G00063, AA10G00018, AA288G00002, AA33G00104, AA19G00325, AA13G00129, AA61G00234, AA93G00141, AA93G00216, AA31G00368, AA12G00001, AA5G00238, AA2G00095, AA32G00942, AA102G00046,
AA32G00815, AA44G00575, AA123G00035, AA46G00166, AA10G00359, AA53G00855, AA33G00157, AA21G00475, AA10G00042, AA11G00091, AA21G00464, AA39G00787, AA27G00061, AA26G00535, AA53G00775, AA734G00001, AA60G00065, AA56G00038, AA30G00275, AA54G00300, AA26G00619, AA60G00175, AA87G00091, AA19G00274, AA21G00280,
AA10G00171, AA31G00041, AA31G00309, AA43G00033, AA32G00542, AA53G00783, AA64G00020, AA53G00519, AA44G00608, AA40G00434, AA53G00412, AA57G00131, AA26G00702, AA29G00084, AA3G00107, AA53G01261, AA32G01166, AA32G00763, AA15G00173, AA53G00828, AA5G00239, AA32G00071, AA32G00408, AA39G00010, AA39G00347,
AA89G00004, AA93G00057, AA62G00034, AA87G00307, AA75G00048, AA6G00057, AA31G00290, AA32G00063, AA35G00048, AA93G00120, AA2G00215, AA2G00078, AA40G00282, AA53G00063, AA10G00427, AA29G00214, AA10G00406, AA31G00739, AA40G00365, AA32G00818, AA31G00816, AA53G01327, AA8G00028, AA75G00002, AA26G00460,
AA30G00057, AA70G00009, AA32G01191, AA57G00392, AA32G00248, AA534G00001, AA31G00756, AA44G00701, AA30G00068, AA39G00188, AA3G00076, AA61G00066, AA39G00420, AA8G00115, AA31G00645, AA102G00138, AA15G00303, AA40G00251, AA57G00249, AA1G00061, AA32G00559, AA17G00131, AA7G00065, AA21G00147, AA32G00965,
AA32G00069, AA26G00166, AA116G00001, AA30G00198, AA53G00874, AA7G00090, AA10G00005, AA32G01168, AA90G00060, AA19G00195, AA18G00145, AA12G00004, AA4G00078, AA44G00418, AA57G00432, AA87G00098, AA13G00039, AA39G00695, AA61G00135, AA61G00019, AA19G00235, AA40G00433, AA50G00030, AA31G00131, AA19G00061,
AA4G00247, AA7G00005, AA25G00043, AA53G00182, AA11G00077, AA87G00099, AA52G00050, AA56G00062, AA26G00410, AA31G00231, AA93G00117, AA447G00006, AA38G00056, AA67G00004, AA65G00282, AA40G00468, AA3G00068, AA87G00187, AA20G00009, AA31G00392, AA49G00010, AA53G00360, AA31G00539, AA60G00237, AA151G00009,
AA31G00308, AA93G00134, AA18G00030, AA32G01122, AA65G00284, AA29G00195, AA35G00013, AA136G00002, AA2G00013, AA22G00001, AA31G00641, AA2G00066, AA570G00002, AA4G00122, AA11G00004, AA60G00291, AA22G00023, AA31G00351, AA26G00477, AA77G00037, AA123G00084, AA105G00023, AA37G00098, AA70G00030, AA4G00172,
AA1178G00001, AA30G00142, AA32G01196, AA21G00465, AA43G00003, AA18G00003, AA39G00269, AA10G00020, AA39G00283, AA44G00299, AA53G00605, AA255G00008, AA3G00060, AA23G00066, AA44G00444, AA41G00006, AA53G00622, AA26G00656, AA44G00477, AA188G00004, AA32G00760, AA33G00324, AA53G00863, AA78G00037, AA102G00071,
AA37G00044, AA53G00060, AA79G00043, AA54G00303, AA54G00071, AA31G00305, AA32G00622, AA32G00401, AA44G00188, AA255G00007, AA32G01123, AA93G00165, AA25G00092, AA54G00123, AA32G00823, AA4G00008, AA155G00006, AA123G00100, AA33G00195, AA44G00174, AA44G00180, AA26G00509, AA10G00465, AA19G00317, AA100G00006,
AA31G00714, AA31G00383, AA53G00657, AA18G00049, AA60G00248, AA31G00354, AA32G00471, AA57G00284, AA5G00093, AA26G00560, AA119G00016, AA29G00213, AA1G00114, AA31G00101, AA26G00122, AA27G00017, AA10G00339, AA312G00005, AA53G00034, AA93G00236, AA44G00010, AA39G00336, AA8G00207, AA40G00292, AA9G00161,
AA27G00028, AA4G00181, AA46G00006, AA96G00120, AA32G00268, AA53G01029, AA32G00068, AA65G00242, AA12G00063, AA123G00031, AA10G00403, AA44G00263, AA26G00664, AA25G00055, AA3G00237, AA52G00007, AA12G00055, AA8G00026, AA21G00322, AA12G00012, AA26G00318, AA205G00004, AA9G00106, AA32G01056, AA21G00284,
AA2G00188, AA118G00008, AA53G01060, AA42G00030, AA3G00134, AA65G00051, AA53G00560, AA44G00337, AA30G00086, AA1G00112, AA123G00098, AA33G00181, AA4G00142, AA61G00352, AA40G00212, AA60G00209, AA54G00190, AA53G00061, AA1G00015, AA26G00463, AA40G00129, AA27G00207, AA26G00173, AA814G00001, AA44G00234,
AA36G00006, AA32G00305, AA93G00199, AA39G00481, AA53G00059, AA44G00275, AA26G00249, AA37G00096, AA26G00159, AA4G00135, AA87G00010, AA61G00018, AA32G00299, AA38G00036, AA31G00740, AA40G00366, AA87G00207, AA96G00032, AA89G00034, AA53G00625, AA102G00274, AA61G00120, AA26G00780, AA32G00064, AA4G00136,
AA4G00155, AA15G00309, AA8G00313, AA10G00188, AA127G00006, AA18G00004, AA19G00164, AA53G01106, AA30G00035, AA30G00212, AA38G00098, AA31G00299, AA26G00390, AA4G00036, AA53G00594, AA10G00047, AA2G00229, AA57G00027, AA41G00005, AA32G00067, AA102G00023, AA53G01335
